Valine, leucine and isoleucine degradation - Rickettsia bellii RML369-C
KEGG pathway rbe00280
Organism: Rickettsia bellii RML369-C (Prokaryotes > Bacteria > Alphaproteobacteria > Rickettsia)
Projected from a reference pathway through KEGG orthologs, so not all of it need apply to this organism.
Class: Metabolism > Amino acid metabolism

Reactions:
* L-Leucine <=> 4-Methyl-2-oxopentanoate. L-Leucine + 2-Oxoglutarate <=> 4-Methyl-2-oxopentanoate + L-Glutamate (R01090, EC 2.6.1.42). Catalysed by branched-chain amino acid aminotransferase: ilvE (RBE_0741).
* Enzyme N6-(dihydrolipoyl)lysine => Enzyme N6-(lipoyl)lysine. Enzyme N6-(dihydrolipoyl)lysine + NAD+ <=> Enzyme N6-(lipoyl)lysine + NADH + H+ (R07618, EC 1.8.1.4). Catalysed by dihydrolipoyl dehydrogenase: lpdA1 (RBE_0091), lpdA2 (RBE_0578).
* Propanoyl-CoA => (S)-Methylmalonyl-CoA. ATP + Propanoyl-CoA + HCO3- <=> ADP + Orthophosphate + (S)-Methylmalonyl-CoA (R01859, EC 6.4.1.3). Catalysed by propionyl-CoA carboxylase alpha subunit: accC (RBE_0469); propionyl-CoA carboxylase beta subunit: pccB (RBE_0467).
* Acetyl-CoA <=> Acetoacetyl-CoA. 2 Acetyl-CoA <=> CoA + Acetoacetyl-CoA (R00238, EC 2.3.1.9). Catalysed by acetyl-CoA C-acetyltransferase: paaJ (RBE_0139).
* Acetoacetate <=> Acetoacetyl-CoA. Succinyl-CoA + Acetoacetate <=> Succinate + Acetoacetyl-CoA (R00410, EC 2.8.3.5). Catalysed by 3-oxoacid CoA-transferase subunit B: scoB (RBE_1007).
* L-Valine <=> 3-Methyl-2-oxobutanoic acid. L-Valine + 2-Oxoglutarate <=> 3-Methyl-2-oxobutanoic acid + L-Glutamate (R01214, EC 2.6.1.42). Catalysed by branched-chain amino acid aminotransferase: ilvE.
* L-Isoleucine <=> (S)-3-Methyl-2-oxopentanoic acid. L-Isoleucine + 2-Oxoglutarate <=> (S)-3-Methyl-2-oxopentanoic acid + L-Glutamate (R02199, EC 2.6.1.42). Catalysed by branched-chain amino acid aminotransferase: ilvE.
